Galactose metabolism in Streptomyces phyllanthi

Class: Carbohydrate metabolism. Proteins placed by automatic annotation (unreviewed entries).

Member: galactokinase (EC 2.7.1.6). Genes: galK (FNH04_37610, A0A5N8WDC4)
  alpha-D-galactose + ATP = alpha-D-galactose 1-phosphate + ADP + H(+) [RHEA:13553]
Member: UDP-glucose--hexose-1-phosphate uridylyltransferase (EC 2.7.7.12). Genes: galT (FNH04_37600, A0A5N8WGQ7)
  alpha-D-galactose 1-phosphate + UDP-alpha-D-glucose = alpha-D-glucose 1-phosphate + UDP-alpha-D-galactose [RHEA:13989]
Member: UDP-glucose 4-epimerase (EC 5.1.3.2). Genes: galE (FNH04_12575, A0A5N8W0W5), galE (FNH04_15370, A0A5N8W146), galE (FNH04_16390, A0A5N8W2T0), galE (FNH04_38780, A0A5N8WE77), galE (FNH04_37605, A0A5N8WEX3)
  UDP-alpha-D-glucose = UDP-alpha-D-galactose [RHEA:22168]
